Other types of O-glycan biosynthesis - Microbacterium wangchenii
KEGG pathway mwa00514
Organism: Microbacterium wangchenii (Prokaryotes > Bacteria > Actinomycetota > Microbacterium)
Genes are placed on KEGG's reference pathway by orthology. The organism may not use every step.
Class: Metabolism > Glycan biosynthesis and metabolism

O-linked glycosylation is the attachment of monosaccharides to the hydroxyl groups of amino acids, mostly serine and threonine, and is found in eukaryotes, archaea and bacteria. O-glycans exhibit diverse types of modifications where the innermost monosaccharide is N-acetylgalactosamine (map00512), mannose in mammals (map00515), and others (this map) including N-acetylglucosamine, fucose, glucose, galactose, mannose in yeast and arabinose in plants.

Reactions
Dolichyl phosphate D-mannose + [Protein]-L-serine <=> Dolichyl phosphate + G13027 (R07620, EC 2.4.1.109). Catalysed by dolichyl-phosphate-mannose-protein mannosyltransferase: E4K62_12325.
